Organism: Nosema bombycis CQ1. Proteins placed by automatic annotation (unreviewed entries).

Other members. Genes: UFD2 (NBO_32g0032, R0KVL5), UBA1 (NBO_26g0002, R0KWC7), BRE1 (NBO_1373g0001, R0MB13), PUB1 (NBO_70g0014, R0MH97), BRE1 (NBO_12g0031, R0ML36), NBO_25gi002 (R0MNV7)

Pathway: protein ubiquitination (protein modification) in Nosema bombycis CQ1.
